Path2Models BMID000000141280: Toluene degradation
Organism: Shewanella putrefaciens (strain CN-32 / ATCC BAA-453)
4 reactions and 5 genes.
The model assigns no subsystems; reactions are grouped by the KEGG pathway of their KEGG reaction, so a group may be only a fragment of its pathway. Arrows are two-way because the pipeline did not curate directions.

reaction | equation | compartment | EC | gene rule | PMID
dienelactone hydrolase | H2O + 3-Chloro-2-methyldienelactone <=> H(+) + 3-chloro-2-methyl-maleylacetate | intracellular | 3.1.1.45 | Sputcn32_3006 | -
dienelactone hydrolase | H2O + 2-chloro-5-methyl-dienelactone <=> H(+) + 2-chloro-5-methyl-maleylacetate | intracellular | 3.1.1.-, 3.1.1.45 | Sputcn32_3006 | -
Toluene,NADPH:oxogen oxidoreductase (3-hydroxylating) | H2O + 3-phenylphenol + NADP(+) <=> H(+) + dioxygen + NADPH + toluene | intracellular | 1.14.13.- | Sputcn32_1604 | -
R05599 | H2O + (E)-2-benzylidenesuccinyl-CoA(5-) <=> 2-carboxymethyl-3-hydroxyphenylpropionyl-CoA | intracellular | 4.2.1.- | MetaCyc_GHAP_779_MONOMER or MetaCyc_GHAP_1425_MONOMER or MetaCyc_GHAP_1761_MONOMER | -

Genes: Sputcn32_3006, Sputcn32_1604, MetaCyc_GHAP_779_MONOMER, MetaCyc_GHAP_1425_MONOMER, MetaCyc_GHAP_1761_MONOMER